Carnitine metabolism in Gluconacetobacter tumulicola

Class: Amine and polyamine metabolism. Proteins placed by automatic annotation (unreviewed entries).

Member: carnitine 3-dehydrogenase (EC 1.1.1.108). Genes: HLH29_15895 (A0A7W4JG81)
  carnitine + NAD(+) = 3-dehydrocarnitine + NADH + H(+) [RHEA:19265]
